A KEGG organism pathway
Organism: Neisseria brasiliensis (Prokaryotes > Bacteria > Betaproteobacteria > Neisseria)
The steps and any description are KEGG's general ones. This genome's genes are matched to them by orthology.

## Reaction sequence 1
1. L-Aspartate => 4-Phospho-L-aspartate. ATP + L-Aspartate <=> ADP + 4-Phospho-L-aspartate (R00480, EC 2.7.2.4). Catalysed by aspartate kinase: GJV52_01600.
2. 4-Phospho-L-aspartate => L-Aspartate 4-semialdehyde. L-Aspartate 4-semialdehyde + Orthophosphate + NADP+ <=> 4-Phospho-L-aspartate + NADPH + H+ (R02291, EC 1.2.1.11). Catalysed by aspartate-semialdehyde dehydrogenase: asd (GJV52_03750).
3. L-Aspartate 4-semialdehyde => (2S,4S)-4-Hydroxy-2,3,4,5-tetrahydrodipicolinate. L-Aspartate 4-semialdehyde + Pyruvate <=> (2S,4S)-4-Hydroxy-2,3,4,5-tetrahydrodipicolinate + H2O (R10147, EC 4.3.3.7). Catalysed by 4-hydroxy-tetrahydrodipicolinate synthase: GJV52_00630.
4. (2S,4S)-4-Hydroxy-2,3,4,5-tetrahydrodipicolinate => 2,3,4,5-Tetrahydrodipicolinate. 2,3,4,5-Tetrahydrodipicolinate + NAD+ + H2O <=> (2S,4S)-4-Hydroxy-2,3,4,5-tetrahydrodipicolinate + NADH + H+ (R04198, EC 1.17.1.8). Catalysed by 4-hydroxy-tetrahydrodipicolinate reductase: dapB (GJV52_04270). Alternatively: 2,3,4,5-Tetrahydrodipicolinate + NADP+ + H2O <=> (2S,4S)-4-Hydroxy-2,3,4,5-tetrahydrodipicolinate + NADPH + H+ (R04199, EC 1.17.1.8). Catalysed by 4-hydroxy-tetrahydrodipicolinate reductase: dapB.
5. 2,3,4,5-Tetrahydrodipicolinate => N-Succinyl-2-L-amino-6-oxoheptanedioate. Succinyl-CoA + 2,3,4,5-Tetrahydrodipicolinate + H2O <=> CoA + N-Succinyl-2-L-amino-6-oxoheptanedioate (R04365, EC 2.3.1.117). Catalysed by 2,3,4,5-tetrahydropyridine-2,6-dicarboxylate N-succinyltransferase: dapD (GJV52_04250).
6. N-Succinyl-2-L-amino-6-oxoheptanedioate <=> N-Succinyl-LL-2,6-diaminoheptanedioate. N-Succinyl-LL-2,6-diaminoheptanedioate + 2-Oxoglutarate <=> N-Succinyl-2-L-amino-6-oxoheptanedioate + L-Glutamate (R04475, EC 2.6.1.17). Catalysed by acetylornithine/N-succinyldiaminopimelate aminotransferase: astC (GJV52_11640); N-succinyldiaminopimelate aminotransferase: GJV52_00670.
7. N-Succinyl-LL-2,6-diaminoheptanedioate => LL-2,6-Diaminoheptanedioate. N-Succinyl-LL-2,6-diaminoheptanedioate + H2O <=> Succinate + LL-2,6-Diaminoheptanedioate (R02734, EC 3.5.1.18). Catalysed by succinyl-diaminopimelate desuccinylase: dapE (GJV52_02575).
8. LL-2,6-Diaminoheptanedioate <=> meso-2,6-Diaminoheptanedioate (R02735, EC 5.1.1.7). Catalysed by diaminopimelate epimerase: dapF (GJV52_09290).
9. meso-2,6-Diaminoheptanedioate => L-Lysine. meso-2,6-Diaminoheptanedioate <=> L-Lysine + CO2 (R00451, EC 4.1.1.20). Catalysed by diaminopimelate decarboxylase: lysA (GJV52_03935).

## Further reactions
  meso-2,6-Diaminoheptanedioate => UDP-N-acetylmuramoyl-L-alanyl-gamma-D-glutamyl-meso-2,6-diaminopimelate. ATP + UDP-N-acetylmuramoyl-L-alanyl-D-glutamate + meso-2,6-Diaminoheptanedioate <=> ADP + Orthophosphate + UDP-N-acetylmuramoyl-L-alanyl-gamma-D-glutamyl-meso-2,6-diaminopimelate (R02788, EC 6.3.2.13). Catalysed by UDP-N-acetylmuramoyl-L-alanyl-D-glutamate--2,6-diaminopimelate ligase: GJV52_03705.
  UDP-N-acetylmuramoyl-L-alanyl-gamma-D-glutamyl-meso-2,6-diaminopimelate => UDP-N-acetylmuramoyl-L-alanyl-D-glutamyl-6-carboxy-L-lysyl-D-alanyl-D-alanine. ATP + UDP-N-acetylmuramoyl-L-alanyl-gamma-D-glutamyl-meso-2,6-diaminopimelate + D-Alanyl-D-alanine <=> ADP + Orthophosphate + UDP-N-acetylmuramoyl-L-alanyl-D-glutamyl-6-carboxy-L-lysyl-D-alanyl-D-alanine (R04617, EC 6.3.2.10). Catalysed by UDP-N-acetylmuramoyl-tripeptide--D-alanyl-D-alanine ligase: murF (GJV52_03690).
  L-Homoserine <=> L-Aspartate 4-semialdehyde. L-Homoserine + NAD+ <=> L-Aspartate 4-semialdehyde + NADH + H+ (R01773, EC 1.1.1.3). Catalysed by homoserine dehydrogenase: GJV52_10460.
  L-Homoserine <=> L-Aspartate 4-semialdehyde. L-Homoserine + NADP+ <=> L-Aspartate 4-semialdehyde + NADPH + H+ (R01775, EC 1.1.1.3). Catalysed by homoserine dehydrogenase: GJV52_10460.

The pathway described above: Lysine biosynthesis - Neisseria brasiliensis
KEGG pathway nbl00300
Class: Metabolism > Amino acid metabolism

## Modules complete in this genome
  Lysine biosynthesis, succinyl-DAP pathway, aspartate => lysine (M00016)
